One subsystem of EMBL GEMs Francisella tularensis subsp tularensis SCHU S4, a genome-scale metabolic model of Francisella tularensis subsp tularensis SCHU S4: 4 reactions and 4 genes.
The model file names no subsystems; reactions are grouped by the subsystem or pathway that their identifiers have in BiGG, VMH, KEGG or MetaCyc, so a group may be only a fragment of its pathway.

- Acetate + ATP ⇌ Acetyl phosphate + ADP in the cytosol. Acetate kinase (EC 2.7.2.15), encoded by YP_170647.1 or YP_170658.1.
- Acetyl-CoA + Phosphate ⇌ Acetyl phosphate + CoA in the cytosol. Phosphotransacetylase (EC 2.3.1.8), encoded by YP_170648.1.
- Ethanol + NAD+ ⇌ Acetaldehyde + H+ + NADH in the cytosol. Alcohol dehydrogenase (ethanol) (EC 1.1.1.71), no gene assigned.
- H+ + Pyruvate → Acetaldehyde + CO2 in the cytosol. Pyruvate decarboxylase (EC 4.1.1.1), encoded by YP_170639.1.

Genes: YP_170647.1, YP_170658.1, YP_170648.1, YP_170639.1

Subsystem: Pyruvate metabolism